L-lysine degradation via saccharopine pathway in Orrella marina

Class: Amino-acid degradation. Proteins placed by automatic annotation (unreviewed entries).

Sub-pathway: glutaryl-CoA from L-lysine
Step 6 of 6: dihydrolipoyllysine-residue succinyltransferase (EC 2.3.1.61). Genes: DBV39_09070 (A0A2R4XJ56)
  N(6)-[(R)-dihydrolipoyl]-L-lysyl-[protein] + succinyl-CoA = N(6)-[(R)-S(8)-succinyldihydrolipoyl]-L-lysyl-[protein] + CoA [RHEA:15213]
